Organism: Saccharum spontaneum
Source: MapMan bin assignment (PLAZA 5.0)

Genes assigned to this bin (101):
Sspon.01G0021200-1A, Sspon.01G0021200-2B, Sspon.01G0021200-3C, Sspon.01G0060190-1D, Sspon.02G0005880-3D, Sspon.02G0008400-2B, Sspon.02G0008400-3C, Sspon.02G0012550-1A, Sspon.02G0012550-1T, Sspon.02G0012550-2B, Sspon.02G0016490-1A, Sspon.02G0016490-2B, Sspon.02G0016490-3C, Sspon.02G0016490-4D, Sspon.02G0039210-2C, Sspon.02G0054370-1C, Sspon.02G0056050-1D, Sspon.03G0001550-3C, Sspon.03G0001550-4D, Sspon.03G0005260-1A, Sspon.03G0030510-1B, Sspon.05G0003540-1A, Sspon.05G0003560-1A, Sspon.05G0003560-1P, Sspon.05G0003560-3C,
Sspon.05G0003570-1P, Sspon.05G0003570-2C, Sspon.05G0003570-3D, Sspon.05G0003580-1P, Sspon.05G0003580-2C, Sspon.05G0003580-3D, Sspon.05G0003600-2D, Sspon.05G0003630-1P, Sspon.05G0003640-2D, Sspon.05G0003950-1A, Sspon.05G0003950-2D, Sspon.05G0003960-1A, Sspon.05G0011620-1A, Sspon.05G0011620-2B, Sspon.05G0011630-1A, Sspon.05G0011630-2B, Sspon.05G0011630-3D, Sspon.05G0022780-1B, Sspon.05G0022790-1B, Sspon.05G0022800-1B, Sspon.05G0022810-1B, Sspon.05G0022810-1P, Sspon.05G0022810-2C, Sspon.05G0022840-1B, Sspon.05G0022850-1B,
Sspon.05G0022850-1P, Sspon.05G0022860-1B, Sspon.05G0022860-2C, Sspon.05G0022880-1B, Sspon.05G0022880-2C, Sspon.05G0022910-1B, Sspon.05G0022920-1B, Sspon.05G0022920-1P, Sspon.05G0022920-2D, Sspon.05G0022920-2P, Sspon.05G0022960-3D, Sspon.05G0022970-1B, Sspon.05G0022970-2C, Sspon.05G0022970-3D, Sspon.05G0022980-1B, Sspon.05G0022980-1P, Sspon.05G0022980-2D, Sspon.05G0022990-1B, Sspon.05G0025880-1B, Sspon.05G0037060-1D, Sspon.06G0007320-1A, Sspon.06G0035130-1D, Sspon.06G0035140-1D, Sspon.07G0005670-2B, Sspon.07G0010850-1A,
Sspon.07G0010850-2B, Sspon.07G0010850-3C, Sspon.07G0012890-2B, Sspon.07G0014270-1A, Sspon.07G0015070-1A, Sspon.07G0015070-1P, Sspon.07G0015070-2B, Sspon.07G0015080-2C, Sspon.07G0015100-2C, Sspon.07G0015100-3D, Sspon.07G0015140-1A, Sspon.07G0015140-2C, Sspon.07G0015140-2P, Sspon.07G0015140-3D, Sspon.07G0020640-2C, Sspon.07G0022900-1B, Sspon.07G0027010-1P, Sspon.07G0027010-2C, Sspon.07G0027020-1B, Sspon.08G0004890-1A, Sspon.08G0004890-2B, Sspon.08G0004890-3C, Sspon.08G0004890-4D, Sspon.08G0005140-1A, Sspon.08G0005140-1P,
Sspon.08G0028910-1D

MapMan bin: Protein modification > phosphorylation > TKL protein kinase superfamily > G-Lectin protein kinase families > protein kinase (SD-1)
Identifier: 18.4.1.24.1
Parent bin: Protein modification > phosphorylation > TKL protein kinase superfamily > G-Lectin protein kinase families
